L-arginine biosynthesis in Bifidobacterium stellenboschense

Class: Amino-acid biosynthesis. Proteins placed by automatic annotation (unreviewed entries).

Sub-pathway: N(2)-acetyl-L-ornithine from L-glutamate
Step 1 of 4: amino-acid N-acetyltransferase (EC 2.3.1.1); glutamate N-acetyltransferase (EC 2.3.1.35). Genes: argJ (BSTEL_0315, A0A087DZF2)
  L-glutamate + acetyl-CoA = N-acetyl-L-glutamate + CoA + H(+) [RHEA:24292]
  N(2)-acetyl-L-ornithine + L-glutamate = N-acetyl-L-glutamate + L-ornithine [RHEA:15349]
Step 2 of 4: acetylglutamate kinase (EC 2.7.2.8). Genes: argB (BSTEL_0316, A0A087DZF3)
  N-acetyl-L-glutamate + ATP = N-acetyl-L-glutamyl 5-phosphate + ADP [RHEA:14629]
Step 3 of 4: N-acetyl-gamma-glutamyl-phosphate reductase (EC 1.2.1.38). Genes: argC (BSTEL_0314, A0A087DZF1)
  N-acetyl-L-glutamate 5-semialdehyde + phosphate + NADP(+) = N-acetyl-L-glutamyl 5-phosphate + NADPH + H(+) [RHEA:21588]
Step 4 of 4: acetylornithine transaminase (EC 2.6.1.11). Genes: argD (BSTEL_0317, A0A087DZF4)
  N(2)-acetyl-L-ornithine + 2-oxoglutarate = N-acetyl-L-glutamate 5-semialdehyde + L-glutamate [RHEA:18049]

Sub-pathway: carbamoyl phosphate from bicarbonate
Step 1 of 1: carbamoyl-phosphate synthase (glutamine-hydrolyzing) (EC 6.3.5.5). Genes: carA (BSTEL_1343, A0A087DTG6)
  hydrogencarbonate + L-glutamine + 2 ATP + H2O = carbamoyl phosphate + L-glutamate + 2 ADP + phosphate + 2 H(+) [RHEA:18633]
  L-glutamine + H2O = L-glutamate + NH4(+) [RHEA:15889]
Step 1 of 1: carbamoyl-phosphate synthase (glutamine-hydrolyzing) (EC 6.3.5.5); carbamoyl-phosphate synthase (ammonia) (EC 6.3.4.16). Genes: carB (BSTEL_1344, A0A087DTG7)
  hydrogencarbonate + L-glutamine + 2 ATP + H2O = carbamoyl phosphate + L-glutamate + 2 ADP + phosphate + 2 H(+) [RHEA:18633]
  hydrogencarbonate + NH4(+) + 2 ATP = carbamoyl phosphate + 2 ADP + phosphate + 2 H(+) [RHEA:18029]

Sub-pathway: L-arginine from L-ornithine and carbamoyl phosphate
Step 2 of 3: argininosuccinate synthase (EC 6.3.4.5). Genes: argG (BSTEL_0320, A0A087DZF7)
  L-citrulline + L-aspartate + ATP = 2-(N(omega)-L-arginino)succinate + AMP + diphosphate + H(+) [RHEA:10932]
Step 3 of 3: argininosuccinate lyase (EC 4.3.2.1). Genes: argH (BSTEL_0344, A0A087DZI1)
  2-(N(omega)-L-arginino)succinate = fumarate + L-arginine [RHEA:24020]

Not placed at a step:
Other members. Genes: argR (BSTEL_0319, A0A087DZF6)
